# Ribosome biogenesis in eukaryotes - Chondrus crispus (carragheen)
KEGG pathway ccp03008
Organism: Chondrus crispus (carragheen) (Eukaryotes > Plants > Red algae > Florideophyceae)
The steps and any description are KEGG's general ones. This genome's genes are matched to them by orthology.
Only part of this genome's gene assignments is listed here.
Class: Genetic Information Processing > Translation

Ribosomes are the cellular factories responsible for making proteins. In eukaryotes, ribosome biogenesis involves the production and correct assembly of four rRNAs and about 80 ribosomal proteins. It requires hundreds of factors not present in the mature particle. In the absence of these proteins, ribosome biogenesis is stalled and cell growth is terminated even under optimal growth conditions. The primary pre-rRNA transcript is assembled into the 90S pre-ribosome, which contains both 40S and 60S assembly factors. Within this complex, the pre-rRNA is cleaved. pre-60S ribosomes are subjected to several sequential processing steps in the nucleoplasm involving numerous assembly intermediates before it is exported to the cytoplasm and matured into the 60S ribosomal subunit. The pre-40S ribosome is matured to the small ribosomal subunit in the cytoplasm by cleavage.

Genes
- rrf (CHC_175): large subunit 5S ribosomal RNA [K01981]
- CHC_T00008756001: Casein kinase II subunit alpha-2 CKA2 [K03097; EC 2.7.11.1]
- CHC_T00002241001: hypothetical protein [K03538; EC 3.1.26.5]
- CHC_T00004542001: hypothetical protein [K03539; EC 3.1.26.5]
- CHC_T00000391001: hypothetical protein [K07178; EC 2.7.11.1]
- CHC_T00000519001: hypothetical protein [K07179; EC 2.7.11.1]
- CHC_T00009201001: small GTP-binding protein of Ran family [K07936]
- CHC_T00006118001: hypothetical protein [K11883]
- CHC_T00009059001: exportin 1 (Xpo1) [K14290]
- CHC_T00006639001: hypothetical protein [K14521; EC 2.3.1.-]
- CHC_T00001535001: hypothetical protein [K14527; EC 3.1.26.5]
- CHC_T00008385001: rRNA 2'-O-methyltransferase fibrillarin 2 [K14563; EC 2.1.1.-]
- CHC_T00000277001: hypothetical protein [K14568; EC 2.1.1.260]
- CHC_T00009295001: Ribosome maturation protein SBDS [K14574]
- CHC_T00001414001: hypothetical protein [K14758; EC 2.7.11.1]
